Degradation of flavonoids - Chryseobacterium rhizoplanae
KEGG pathway crhi00946
Organism: Chryseobacterium rhizoplanae (Prokaryotes > Bacteria > Bacteroidota > Chryseobacterium)
Projected from a reference pathway through KEGG orthologs, so not all of it need apply to this organism.
Class: Metabolism > Biosynthesis of other secondary metabolites

Reactions
  Daidzin => Daidzein. Daidzin + H2O <=> Daidzein + beta-D-Glucose (R13051, EC 3.2.1.21). Catalysed by beta-glucosidase: KB553_00780, bglX (KB553_02140), bglX (KB553_06130), KB553_07265.
  Genistin => Genistein. Genistin + H2O <=> Genistein + beta-D-Glucose (R13052, EC 3.2.1.21). Catalysed by beta-glucosidase: KB553_00780, bglX, KB553_07265.
  Isoquercitrin => Quercetin. Isoquercitrin + H2O <=> Quercetin + beta-D-Glucose (R13065, EC 3.2.1.21). Catalysed by beta-glucosidase: KB553_00780, bglX, KB553_07265.
  Naringenin 7-O-beta-D-glucoside => Naringenin. Naringenin 7-O-beta-D-glucoside + H2O <=> Naringenin + beta-D-Glucose (R13081, EC 3.2.1.21). Catalysed by beta-glucosidase: KB553_00780, bglX, KB553_07265.
